One subsystem of Gut microbiome atlas model msp_1282, a genome-scale metabolic model of unclassified Oscillibacter (metagenomic species pangenome msp_1282): 6 reactions.
The model file names no subsystems; reactions are grouped by the subsystem or pathway that their identifiers have in BiGG, VMH, KEGG or MetaCyc, so a group may be only a fragment of its pathway.

1. sn-Glycerol-3-phosphate:NAD+ 2-oxidoreductase, EC 1.1.1.8, 1.1.1.94, 1.1.1.261
   NADH + H+ + Glycerone-phosphate => NAD + Glycerol-3-phosphate  (cytosol)

2. CDPdiacylglycerol:sn-glycerol-3-phosphate 3-phosphatidyltransferase, EC 2.7.8.5
   Glycerol-3-phosphate + CDP-diacylglycerol => CMP + Phosphatidylglycerophosphate  (cytosol)

3. sn-Glycero-3-phosphocholine glycerophosphohydrolase, EC 3.1.4.2, 3.1.4.46
   H2O + Glycerophosphocholine => Glycerol-3-phosphate + Choline  (cytosol)

4. sn-Glycero-3-phosphoethanolamine glycerophosphohydrolase, EC 3.1.4.2, 3.1.4.46
   H2O + Glycerophosphoethanolamine => Glycerol-3-phosphate + Aminoethanol  (cytosol)

5. CTP:phosphatidate cytidyltransferase, EC 2.7.7.41
   CTP + 1,2-diacyl-sn-glycerol 3-phosphate <=> PPi + CDP-diacylglycerol  (cytosol)

6. cardiolipin synthase, EC 2.7.8.-
   2 Phosphatidylglycerol <=> Glycerol + Cardiolipin  (cytosol)

Subsystem: Glycerophospholipid metabolism